One subsystem of 485880.11 (emmamglass/ProbioticsAndWomensHealth), a genome-scale metabolic model of Pseudomonas kurunegalensis: 3 reactions and 6 genes.
The model file names no subsystems; reactions are grouped by the subsystem or pathway that their identifiers have in BiGG, VMH, KEGG or MetaCyc, so a group may be only a fragment of its pathway.
Identifiers like ppun:PP4_24260 are KEGG genes, often of other species, which seem to stand in for this genome's matching genes.

reaction | equation | compartment | EC | gene rule | PMID
3-Hydroxybutanoate:Nad+ Oxidoreductase, Glyoxysome | (R)-3-Hydroxybutanoate + NAD <=> Acetoacetate + NADH + H+ | cytosol | 1.1.1.30 | ppun:PP4_24260 | -
Succinyl-Coa:Acetoacetate Coa-Transferase | Acetoacetate + Succinyl-CoA <=> Succinate + Acetoacetyl-CoA | cytosol | 2.8.3.5 | bfv:C628_06315 or ppg:PputGB1_2734 or ppu:PP_3122 | -
Hydroxymethylglutaryl Coenzyme A Lyase | HMG-CoA => Acetyl-CoA + Acetoacetate | cytosol | 4.1.3.4 | ppuh:B479_15080 or pput:L483_13770 | -

Subsystem: Synthesis and degradation of ketone bodies